CDP-diacylglycerol biosynthesis in Brachybacterium avium

Class: Phospholipid metabolism. Proteins placed by automatic annotation (unreviewed entries).

Sub-pathway: CDP-diacylglycerol from sn-glycerol 3-phosphate
Step 3 of 3: phosphatidate cytidylyltransferase (EC 2.7.7.41). Genes: CFK39_13080 (A0A220UF12)
  a 1,2-diacyl-sn-glycero-3-phosphate + CTP + H(+) = a CDP-1,2-diacyl-sn-glycerol + diphosphate [RHEA:16229]
